RNA processing > pre-mRNA splicing > spliceosome-associated non-snRNP MOS4-associated complex (MAC) > associated components > component SYF1/MAC9
Chlamydomonas reinhardtii, MapMan bin assignment (PLAZA 5.0)

Identifier: 16.2.5.2.5
Parent bin: RNA processing > pre-mRNA splicing > spliceosome-associated non-snRNP MOS4-associated complex (MAC) > associated components

Genes assigned to this bin (1):
- CHLRE_12g513500v5 (uncharacterized protein)
